Phospholipid metabolism in Bos mutus

Class: Lipid metabolism. Proteins placed by automatic annotation (unreviewed entries).

Member: 1-acylglycerophosphocholine O-acyltransferase (EC 2.3.1.23); 1-acylglycerol-3-phosphate O-acyltransferase (EC 2.3.1.51); 1-alkylglycerophosphocholine O-acetyltransferase (EC 2.3.1.67); plasmalogen synthase (EC 2.3.1.25). Genes: E5288_WYG003092 (A0A6B0RER7)
  a 1-acyl-sn-glycero-3-phosphocholine + an acyl-CoA = a 1,2-diacyl-sn-glycero-3-phosphocholine + CoA [RHEA:12937]
  1-hexadecanoyl-sn-glycero-3-phosphocholine + (9Z)-octadecenoyl-CoA = 1-hexadecanoyl-2-(9Z-octadecenoyl)-sn-glycero-3-phosphocholine + CoA [RHEA:35991]
  a 1-acyl-sn-glycero-3-phosphate + an acyl-CoA = a 1,2-diacyl-sn-glycero-3-phosphate + CoA [RHEA:19709]
  a 1-O-alkyl-sn-glycero-3-phosphocholine + acetyl-CoA = a 1-O-alkyl-2-acetyl-sn-glycero-3-phosphocholine + CoA [RHEA:18461]
  a 1-O-(1Z-alkenyl)-sn-glycero-3-phosphocholine + an acyl-CoA = a 1-O-(1Z-alkenyl)-2-acyl-sn-glycero-3-phosphocholine + CoA [RHEA:10344]
  1-hexadecanoyl-sn-glycero-3-phosphocholine + acetyl-CoA = 1-hexadecanoyl-2-acetyl-sn-glycero-3-phosphocholine + CoA [RHEA:37703]
  1-O-hexadecyl-sn-glycero-3-phosphocholine + acetyl-CoA = 1-O-hexadecyl-2-acetyl-sn-glycero-3-phosphocholine + CoA [RHEA:37719]
  1-hexadecanoyl-sn-glycero-3-phosphate + (9Z)-octadecenoyl-CoA = 1-hexadecanoyl-2-(9Z-octadecenoyl)-sn-glycero-3-phosphate + CoA [RHEA:33187]
  1-(9Z-octadecenoyl)-sn-glycero-3-phosphate + (9Z)-octadecenoyl-CoA = 1,2-di-(9Z-octadecenoyl)-sn-glycero-3-phosphate + CoA [RHEA:37131]
  1-O-octadecyl-sn-glycero-3-phosphocholine + (5Z,8Z,11Z,14Z)-eicosatetraenoyl-CoA = 1-O-octadecyl-2-(5Z,8Z,11Z,14Z)-eicosatetraenoyl-sn-glycero-3-phosphocholine + CoA [RHEA:37747]
  pentadecanoyl-CoA + 1-(9Z-octadecenoyl)-sn-glycero-3-phosphate = 1-(9Z)-octadecenoyl-2-pentadecanoyl-sn-glycero-3-phosphate + CoA [RHEA:37175]
  1-(9Z-octadecenoyl)-sn-glycero-3-phosphate + (9Z,12Z)-octadecadienoyl-CoA = 1-(9Z)-octadecenoyl-2-(9Z,12Z)-octadecadienoyl-sn-glycero-3-phosphate + CoA [RHEA:37159]
  a 1-O-(1Z-alkenyl)-sn-glycero-3-phosphocholine + acetyl-CoA = 1-O-(1Z)-alkenyl-2-acetyl-sn-glycero-3-phosphocholine + CoA [RHEA:37711]
  1-octadecanoyl-sn-glycero-3-phosphocholine + acetyl-CoA = 1-octadecanoyl-2-acetyl-sn-glycero-3-phosphocholine + CoA [RHEA:37707]
  nonadecanoyl-CoA + 1-(9Z-octadecenoyl)-sn-glycero-3-phosphate = 1-(9Z)-octadecenoyl-2-nonadecanoyl-sn-glycero-3-phosphate + CoA [RHEA:37595]
  1-(9Z-octadecenoyl)-sn-glycero-3-phosphate + tetradecanoyl-CoA = 1-(9Z)-octadecenoyl-2-tetradecanoyl-sn-glycero-3-phosphate + CoA [RHEA:37171]
  1-O-octadecyl-sn-glycero-3-phosphocholine + acetyl-CoA = 1-O-octadecyl-2-acetyl-sn-glycero-3-phosphocholine + CoA [RHEA:37699]
  1-(9Z-octadecenoyl)-sn-glycero-3-phosphate + hexadecanoyl-CoA = 1-(9Z)-octadecenoyl-2-hexadecanoyl-sn-glycero-3-phosphate + CoA [RHEA:37143]
  heptadecanoyl-CoA + 1-(9Z-octadecenoyl)-sn-glycero-3-phosphate = 1-(9Z)-octadecenoyl-2-heptadecanoyl-sn-glycero-3-phosphate + CoA [RHEA:37155]
  1-octadecanoyl-sn-glycero-3-phosphate + (9Z)-octadecenoyl-CoA = 1-octadecanoyl-2-(9Z-octadecenoyl)-sn-glycero-3-phosphate + CoA [RHEA:37163]
  1-heptadecanoyl-sn-glycero-3-phosphate + (9Z)-octadecenoyl-CoA = 1-heptadecanoyl-2-(9Z)-octadecenoyl-sn-glycero-3-phosphate + CoA [RHEA:37151]
Member: phosphatidate phosphatase (EC 3.1.3.4); diacylglycerol diphosphate phosphatase (EC 3.6.1.75). Genes: E5288_WYG014161 (A0A6B0R5D8)
  a 1,2-diacyl-sn-glycero-3-phosphate + H2O = a 1,2-diacyl-sn-glycerol + phosphate [RHEA:27429]
  a 1,2-diacyl-sn-glycerol 3-diphosphate + H2O = a 1,2-diacyl-sn-glycero-3-phosphate + phosphate + H(+) [RHEA:27449]
  1-(9Z-octadecenoyl)-sn-glycero-3-phosphate + H2O = 1-(9Z-octadecenoyl)-sn-glycerol + phosphate [RHEA:39835]
  1,2-dioctanoyl-sn-glycero-3-diphosphate + H2O = 1,2-dioctanoyl-sn-glycero-3-phosphate + phosphate + H(+) [RHEA:42856]
  1,2-dioctanoyl-sn-glycero-3-phosphate + H2O = 1,2-dioctanoyl-sn-glycerol + phosphate [RHEA:42860]
Member: phosphatidate phosphatase (EC 3.1.3.4); diacylglycerol diphosphate phosphatase (EC 3.6.1.75); 2-lysophosphatidate phosphatase (EC 3.1.3.106). Genes: E5288_WYG012659 (A0A6B0QVP7)
  a 1,2-diacyl-sn-glycero-3-phosphate + H2O = a 1,2-diacyl-sn-glycerol + phosphate [RHEA:27429]
  sphing-4-enine 1-phosphate + H2O = sphing-4-enine + phosphate [RHEA:27518]
  N-(octanoyl)-sphing-4-enine-1-phosphate + H2O = N-octanoylsphing-4-enine + phosphate [RHEA:62040]
  (9Z)-octadecenoyl-sn-glycero-3-phosphate + H2O = (9Z-octadecenoyl)-glycerol + phosphate [RHEA:50884]
  1,2-dihexadecanoyl-sn-glycero-3-phosphate + H2O = 1,2-dihexadecanoyl-sn-glycerol + phosphate [RHEA:43236]
  N-(9Z-octadecenoyl)-ethanolamine phosphate + H2O = N-(9Z-octadecenoyl) ethanolamine + phosphate [RHEA:62160]
  an N-acylsphing-4-enine 1-phosphate + H2O = an N-acylsphing-4-enine + phosphate [RHEA:33743]
  a monoacyl-sn-glycero-3-phosphate + H2O = a monoacylglycerol + phosphate [RHEA:46736]
  1,2-di-(9Z-octadecenoyl)-sn-glycero-3-phosphate + H2O = 1,2-di-(9Z-octadecenoyl)-sn-glycerol + phosphate [RHEA:43244]
  a 1,2-diacyl-sn-glycerol 3-diphosphate + H2O = a 1,2-diacyl-sn-glycero-3-phosphate + phosphate + H(+) [RHEA:27449]
  1-(9Z-octadecenoyl)-sn-glycero-3-phosphate + H2O = 1-(9Z-octadecenoyl)-sn-glycerol + phosphate [RHEA:39835]
  1-hexadecanoyl-2-(9Z-octadecenoyl)-sn-glycero-3-phosphate + H2O = 1-hexadecanoyl-2-(9Z-octadecenoyl)-sn-glycerol + phosphate [RHEA:41255]
  a 1-acyl-sn-glycero-3-phosphate + H2O = a 1-acyl-sn-glycerol + phosphate [RHEA:33155]
Member: phosphatidate phosphatase (EC 3.1.3.4); diacylglycerol diphosphate phosphatase (EC 3.6.1.75). Genes: E5288_WYG015951 (A0A6B0S2L7)
  a 1,2-diacyl-sn-glycero-3-phosphate + H2O = a 1,2-diacyl-sn-glycerol + phosphate [RHEA:27429]
  1-(9Z-octadecenoyl)-sn-glycero-3-phosphate + H2O = 1-(9Z-octadecenoyl)-sn-glycerol + phosphate [RHEA:39835]
  a 1,2-diacyl-sn-glycerol 3-diphosphate + H2O = a 1,2-diacyl-sn-glycero-3-phosphate + phosphate + H(+) [RHEA:27449]
  1,2-dioctanoyl-sn-glycero-3-phosphate + H2O = 1,2-dioctanoyl-sn-glycerol + phosphate [RHEA:42860]
  1,2-dioctanoyl-sn-glycero-3-diphosphate + H2O = 1,2-dioctanoyl-sn-glycero-3-phosphate + phosphate + H(+) [RHEA:42856]
Other members. Genes: E5288_WYG006947 (A0A6B0QRT4), E5288_WYG012071 (A0A6B0R5B3), E5288_WYG003808 (A0A6B0RER9)
